A KEGG organism pathway
Organism: Neptunomonas concharum (Prokaryotes > Bacteria > other Gammaproteobacteria > Neptunomonas)
Genes are placed on KEGG's reference pathway by orthology. The organism may not use every step.

Reaction sequence 1:
1) Phosphatidate => CDP-diacylglycerol. CTP + Phosphatidate <=> Diphosphate + CDP-diacylglycerol (R01799, EC 2.7.7.41). Catalysed by phosphatidate cytidylyltransferase: F0U83_02785.
2) CDP-diacylglycerol => Phosphatidylserine. CDP-diacylglycerol + L-Serine <=> CMP + Phosphatidylserine (R01800, EC 2.7.8.8). Catalysed by CDP-diacylglycerol---serine O-phosphatidyltransferase: pssA (F0U83_15345).
3) Phosphatidylserine => Phosphatidylethanolamine. Phosphatidylserine <=> Phosphatidylethanolamine + CO2 (R02055, EC 4.1.1.65). Catalysed by phosphatidylserine decarboxylase: psd (F0U83_13700).

Further reactions:
1,2-Diacyl-sn-glycerol => Phosphatidate. ATP + 1,2-Diacyl-sn-glycerol <=> ADP + Phosphatidate (R02240, EC 2.7.1.107). Catalysed by diacylglycerol kinase (ATP): F0U83_10540.
sn-Glycero-3-phosphocholine => sn-Glycerol 3-phosphate + Choline. sn-Glycero-3-phosphocholine + H2O <=> Choline + sn-Glycerol 3-phosphate (R01030, EC 3.1.4.46). Catalysed by glycerophosphoryl diester phosphodiesterase: F0U83_02165, F0U83_05175.
sn-Glycerol 3-phosphate <=> Glycerone phosphate. sn-Glycerol 3-phosphate + NAD+ <=> Glycerone phosphate + NADH + H+ (R00842, EC 1.1.1.94). Catalysed by glycerol-3-phosphate dehydrogenase (NAD(P)+): F0U83_06760.
1-Acyl-sn-glycerol 3-phosphate => Phosphatidate. Phosphatidate + CoA <=> 1-Acyl-sn-glycerol 3-phosphate + Acyl-CoA (R02241, EC 2.3.1.51). Catalysed by 1-acyl-sn-glycerol-3-phosphate acyltransferase: F0U83_15590.
sn-Glycerol 3-phosphate <=> Glycerone phosphate. sn-Glycerol 3-phosphate + NADP+ <=> Glycerone phosphate + NADPH + H+ (R00844, EC 1.1.1.94). Catalysed by glycerol-3-phosphate dehydrogenase (NAD(P)+): F0U83_06760.
sn-Glycerol 3-phosphate => 1-Acyl-sn-glycerol 3-phosphate. sn-Glycerol 3-phosphate + Acyl-CoA <=> 1-Acyl-sn-glycerol 3-phosphate + CoA (R00851, EC 2.3.1.15). Catalysed by glycerol-3-phosphate O-acyltransferase: plsB (F0U83_13000).
sn-Glycero-3-phosphoethanolamine => Ethanolamine + sn-Glycerol 3-phosphate. sn-Glycero-3-phosphoethanolamine + H2O <=> Ethanolamine + sn-Glycerol 3-phosphate (R01470, EC 3.1.4.46). Catalysed by glycerophosphoryl diester phosphodiesterase: F0U83_02165, F0U83_05175.
2-Acyl-sn-glycero-3-phosphoethanolamine => Phosphatidylethanolamine. Acyl-[acyl-carrier protein] + 2-Acyl-sn-glycero-3-phosphoethanolamine <=> Acyl-carrier protein + Phosphatidylethanolamine (R04864, EC 2.3.1.40). Catalysed by acyl-[acyl-carrier-protein]-phospholipid O-acyltransferase / long-chain-fatty-acid--[acyl-carrier-protein] ligase: F0U83_11240.
CDP-diacylglycerol => Phosphatidylglycerophosphate. CDP-diacylglycerol + sn-Glycerol 3-phosphate <=> CMP + Phosphatidylglycerophosphate (R01801, EC 2.7.8.5). Catalysed by CDP-diacylglycerol---glycerol-3-phosphate 3-phosphatidyltransferase: pgsA (F0U83_10030).
Phosphatidylglycerophosphate => Phosphatidylglycerol. Phosphatidylglycerophosphate + H2O <=> Phosphatidylglycerol + Orthophosphate (R02029, EC 3.1.3.27). Catalysed by phosphatidylglycerophosphatase A: F0U83_01910.

This pathway is Glycerophospholipid metabolism - Neptunomonas concharum.
KEGG pathway ncu00564
Class: Metabolism > Lipid metabolism

Modules complete in this genome:
Phosphatidylethanolamine (PE) biosynthesis, PA => PS => PE (M00093)
